Acetoin degradation in Actinomadura litoris

Class: Ketone degradation. Proteins placed by automatic annotation (unreviewed entries).

Other members. Genes: GNZ18_03030 (A0A7K1KU60)
